Organism: Jeotgalibacillus proteolyticus. Proteins placed by automatic annotation (unreviewed entries).

Sub-pathway: D-fructose 6-phosphate from N-acetylneuraminate
Step 5 of 5: glucosamine-6-phosphate deaminase (EC 3.5.99.6). Genes: nagB (C4B60_17820, A0A2S5G8B5), nagB (C4B60_14865, A0A2S5G9Z0)
  alpha-D-glucosamine 6-phosphate + H2O = beta-D-fructose 6-phosphate + NH4(+) [RHEA:12172]

Pathway: N-acetylneuraminate degradation (amino-sugar metabolism) in Jeotgalibacillus proteolyticus.
